Organism: Sorghum bicolor
Source: MapMan bin assignment (PLAZA 5.0)

Genes assigned to this bin (2):
- LOC8062283 (succinate dehydrogenase subunit 4, mitochondrial)
- LOC8077918 (succinate dehydrogenase subunit 4, mitochondrial)

MapMan bin: Cellular respiration > tricarboxylic acid cycle > succinate dehydrogenase complex > components > membrane-anchor component SDH4
Identifier: 2.3.6.1.4
Parent bin: Cellular respiration > tricarboxylic acid cycle > succinate dehydrogenase complex > components
